Organism: Photobacterium indicum. Proteins placed by automatic annotation (unreviewed entries).

Sub-pathway: 2-dehydro-3-deoxy-D-gluconate from pectin
Step 4 of 5: 5-dehydro-4-deoxy-D-glucuronate isomerase (EC 5.3.1.17). Genes: kduI (C9J47_01900, A0A2T3LD85)
  5-dehydro-4-deoxy-D-glucuronate = 3-deoxy-D-glycero-2,5-hexodiulosonate [RHEA:23896]

Pathway: pectin degradation (glycan metabolism) in Photobacterium indicum.
